# Amino acid metabolism > biosynthesis > aspartate family > aspartate-derived amino acids > methionine

Organism: Citrus clementina
Source: MapMan bin assignment (PLAZA 5.0)

Amino acid metabolism > biosynthesis > aspartate family > aspartate-derived amino acids > methionine > transsulfuration pathway (2):
- LOC18038986 (cystathionine gamma-synthase 1, chloroplastic)
- LOC18046757 (cystathionine beta-lyase, chloroplastic)

Amino acid metabolism > biosynthesis > aspartate family > aspartate-derived amino acids > methionine > L-homocysteine S-methyltransferase activities (3):
LOC18047191, LOC18047932, LOC18051491

Amino acid metabolism > biosynthesis > aspartate family > aspartate-derived amino acids > methionine > S-methylmethionine cycle (5):
- Ciclev10003598m.g
- LOC18032274 (homocysteine S-methyltransferase 3)
- LOC18040193 (methionine S-methyltransferase)
- LOC18043706 (homocysteine S-methyltransferase 1)
- LOC18049302 (selenocysteine methyltransferase)

Amino acid metabolism > biosynthesis > aspartate family > aspartate-derived amino acids > methionine > salvage pathway (8):
LOC18055560, LOC18034007, Ciclev10009308m.g, Ciclev10029225m.g, LOC18054094, LOC18032474, Ciclev10029480m.g, LOC18032152

Identifier: 4.1.2.2.6
Parent bin: Amino acid metabolism > biosynthesis > aspartate family > aspartate-derived amino acids
Child terms with annotated genes: Amino acid metabolism > biosynthesis > aspartate family > aspartate-derived amino acids > methionine > transsulfuration pathway (2); Amino acid metabolism > biosynthesis > aspartate family > aspartate-derived amino acids > methionine > L-homocysteine S-methyltransferase activities (3); Amino acid metabolism > biosynthesis > aspartate family > aspartate-derived amino acids > methionine > S-methylmethionine cycle (5); Amino acid metabolism > biosynthesis > aspartate family > aspartate-derived amino acids > methionine > salvage pathway (8)
